A KEGG organism pathway
Organism: Aeromicrobium wangtongii (Prokaryotes > Bacteria > Actinomycetota > Aeromicrobium)
Derived from the reference map by orthology, which does not show that the pathway is active here.

Reactions:
  15-cis-Phytoene => all-trans-Phytofluene. 15-cis-Phytoene + Acceptor <=> all-trans-Phytofluene + Reduced acceptor (R09692, EC 1.3.99.28, 1.3.99.29, 1.3.99.31). Catalysed by phytoene desaturase: crtI (NQV15_02650).
  all-trans-Phytofluene => all-trans-zeta-Carotene. all-trans-Phytofluene + Acceptor <=> all-trans-zeta-Carotene + Reduced acceptor (R04787, EC 1.3.99.28, 1.3.99.29, 1.3.99.31). Catalysed by phytoene desaturase: crtI.
  all-trans-zeta-Carotene => all-trans-Neurosporene. all-trans-zeta-Carotene + Reduced acceptor + Oxygen <=> all-trans-Neurosporene + 2 H2O + Acceptor (R04798, EC 1.3.99.26, 1.3.99.28, 1.3.99.31). Catalysed by phytoene desaturase: crtI.
  all-trans-Neurosporene => Lycopene. all-trans-Neurosporene + Reduced acceptor + Oxygen <=> Lycopene + Acceptor + 2 H2O (R04800, EC 1.3.99.26, 1.3.99.31). Catalysed by phytoene desaturase: crtI.

The pathway described above: Carotenoid biosynthesis - Aeromicrobium wangtongii
KEGG pathway awn00906
Class: Metabolism > Metabolism of terpenoids and polyketides
